# Methane metabolism - Malaciobacter pacificus
KEGG pathway apai00680
Organism: Malaciobacter pacificus (Prokaryotes > Bacteria > Campylobacterota > Malaciobacter)
Projected from a reference pathway through KEGG orthologs, so not all of it need apply to this organism.
Class: Metabolism > Energy metabolism

Methane is metabolized principally by methanotrophs and methanogens in the global carbon cycle. Methanotrophs consume methane as the only source of carbon, while methanogens produce methane as a metabolic byproduct. Methylotrophs, which are microorganisms that can obtain energy for growth by oxidizing one-carbon compounds, such as methanol and methane, are situated between methanotrophs and methanogens. Methanogens can obtain energy for growth by converting a limited number of substrates to methane under anaerobic conditions. Three types of methanogenic pathways are known: CO2 to methane, methanol to methane, and acetate to methane. Methanogens use 2-mercaptoethanesulfonate (CoM; coenzyme M) as the terminal methyl carrier in methanogenesis and have four enzymes for CoM biosynthesis. Coenzyme B-Coenzyme M heterodisulfide reductase (Hdr), requiring for the final reaction steps of methanogenic pathway, is divided into two types: cytoplasmic HdrABC in most methanogens and membrane-bound HdrED in Methanosarcina species. In methanotrophs and methyltrophs methane is oxidized to form formaldehyde, which is at the diverging point for further oxidation to CO2 for energy source and assimilation for biosynthesis. There are three pathways that convert formaldehyde to C2 or C3 compounds: serine pathway, ribulose monophosphate pathway, and xylulose monophosphate pathway. The first two pathways are found in prokaryotes and the third is found in yeast. As a special case of methylotrophs, various amines can be used as carbon sources in trimethylamine metabolism.

[Serine biosynthesis, glycerate-3P => serine (module M00020, partly present)]
Step 1: 3-Phospho-D-glycerate => 3-Phosphonooxypyruvate. 3-Phospho-D-glycerate + NAD+ <=> 3-Phosphonooxypyruvate + NADH + H+ (R01513, EC 1.1.1.95). Catalysed by D-3-phosphoglycerate dehydrogenase / 2-oxoglutarate reductase: serA (APAC_0310).
Step 2: 3-Phosphonooxypyruvate => O-Phospho-L-serine. Reaction R04173. No gene is listed for this step.
Step 3: O-Phospho-L-serine => L-Serine. O-Phospho-L-serine + H2O <=> L-Serine + Orthophosphate (R00582, EC 3.1.3.3). Catalysed by phosphoserine phosphatase: serB (APAC_2307).

[Formaldehyde assimilation, xylulose monophosphate pathway (module M00344, partly present)]
Step 1: Formaldehyde => Glycerone. Reaction R01440. No gene is listed for this step.
Step 2: Glycerone => Glycerone phosphate. Reaction R01011. No gene is listed for this step.
Step 3: Glycerone phosphate <=> D-Fructose 1,6-bisphosphate. D-Fructose 1,6-bisphosphate <=> Glycerone phosphate + D-Glyceraldehyde 3-phosphate (R01068, EC 4.1.2.13). Catalysed by fructose-bisphosphate aldolase, class II: fbaA (APAC_0366).
Step 4: D-Fructose 1,6-bisphosphate => D-Fructose 6-phosphate. D-Fructose 1,6-bisphosphate + H2O <=> D-Fructose 6-phosphate + Orthophosphate (R00762, EC 3.1.3.11). Catalysed by fructose-1,6-bisphosphatase I: fbp (APAC_1413).

[Further reactions]
  Glycine => L-Serine. 5,10-Methylenetetrahydrofolate + Glycine + H2O <=> Tetrahydrofolate + L-Serine (R00945, EC 2.1.2.1). Catalysed by glycine hydroxymethyltransferase: glyA (APAC_0750).
  D-Glycerate => 2-Phospho-D-glycerate. D-Glycerate + ATP <=> 2-Phospho-D-glycerate + ADP (R08572, EC 2.7.1.165). Catalysed by glycerate 2-kinase: gckA (APAC_2018).
  2-Phospho-D-glycerate <=> Phosphoenolpyruvate. 2-Phospho-D-glycerate <=> Phosphoenolpyruvate + H2O (R00658, EC 4.2.1.11). Catalysed by enolase 1/2/3: eno (APAC_2458).
  Oxaloacetate => (S)-Malate. (S)-Malate + NAD+ <=> Oxaloacetate + NADH + H+ (R00342, EC 1.1.1.37). Catalysed by malate dehydrogenase: mdh (APAC_1632).
  Acetate <=> Acetyl phosphate. ATP + Acetate <=> ADP + Acetyl phosphate (R00315, EC 2.7.2.1). Catalysed by acetate kinase: ackA (APAC_0523).
  Acetyl phosphate <=> Acetyl-CoA. Acetyl-CoA + Orthophosphate <=> CoA + Acetyl phosphate (R00230, EC 2.3.1.8). Catalysed by phosphate acetyltransferase: pta (APAC_0524).
  Acetate <=> Acetyl-CoA. ATP + Acetate + CoA <=> AMP + Diphosphate + Acetyl-CoA (R00235, EC 6.2.1.1). Catalysed by acetyl-CoA synthetase: APAC_2031.
  (2R)-3-Sulfolactate => 3-Sulfopyruvate. (2R)-3-Sulfolactate + NAD+ <=> 3-Sulfopyruvate + NADH + H+ (R07136, EC 1.1.1.37). Catalysed by malate dehydrogenase: mdh.
  L-Serine => 5,10-Methylenetetrahydromethanopterin. L-Serine + 5,6,7,8-Tetrahydromethanopterin <=> 5,10-Methylenetetrahydromethanopterin + Glycine + H2O (R09099, EC 2.1.2.1). Catalysed by glycine hydroxymethyltransferase: glyA.
  2-Phospho-D-glycerate <=> 3-Phospho-D-glycerate (R01518, EC 5.4.2.12). Catalysed by 2,3-bisphosphoglycerate-independent phosphoglycerate mutase: pgm (APAC_2151).
  Formate => CO2. Formate + NAD+ <=> H+ + CO2 + NADH (R00519, EC 1.17.1.9). Catalysed by formate dehydrogenase major subunit: fdhA (APAC_0975); formate dehydrogenase iron-sulfur subunit: fdhGII (APAC_0976); formate dehydrogenase subunit gamma: fdhO (APAC_0977).

[Compounds on the reference map, across all species]
CO2; Pyruvate; Acetyl-CoA; Acetate; Oxaloacetate; Glycine; Glyoxylate; Formate; L-Serine; Formaldehyde; Phosphoenolpyruvate; L-Tyrosine; D-Fructose 6-phosphate; Tetrahydrofolate; Glycerone phosphate; D-Glyceraldehyde 3-phosphate; Methanol; 5,10-Methylenetetrahydrofolate; (S)-Malate; Hydroxypyruvate; Glycerone; 3-Phospho-D-glycerate; D-Ribulose 5-phosphate; Methylamine; Acetyl phosphate; D-Xylulose 5-phosphate; CO; D-Glycerate; 2-Oxoadipate; D-Fructose 1,6-bisphosphate; Tyramine; Dimethylamine; Trimethylamine; Sulfoacetaldehyde; 2-Phospho-D-glycerate; Methanofuran; Coenzyme F420; Formylmethanofuran; O-Phospho-L-serine; S-Formylglutathione; N-Methyl-L-glutamate; Reduced coenzyme F420; Trimethylamine N-oxide; 5,6,7,8-Tetrahydromethanopterin; 5-Formyl-5,6,7,8-tetrahydromethanopterin; Methane; 3-Phosphonooxypyruvate; Coenzyme M; 2-(Methylthio)ethanesulfonate; 5,10-Methenyltetrahydromethanopterin; L-Malyl-CoA; 5,10-Methylenetetrahydromethanopterin; 5-Methyl-5,6,7,8-tetrahydromethanopterin; Coenzyme B; 5-Amino-6-(1-D-ribitylamino)uracil; Coenzyme M 7-mercaptoheptanoylthreonine-phosphate heterodisulfide; 3-Sulfopyruvate; D-arabino-Hex-3-ulose 6-phosphate; (2R)-O-Phospho-3-sulfolactate; (2R)-3-Sulfolactate; S-(Hydroxymethyl)glutathione; (R)-(Homo)2-citrate; 2-Oxopimelate; 2-Oxosuberate; 7-Oxoheptanoic acid; 7-Mercaptoheptanoic acid; 7-Mercaptoheptanoylthreonine; (-)-threo-Iso(homo)2-citrate; (R)-(Homo)3-citrate; (-)-threo-Iso(homo)3-citrate; 5-Methyl-H4SPT; Tetrahydrosarcinapterin; Coenzyme F420-3; Coenzyme F420-1; Coenzyme F420-0; 7,8-Didemethyl-8-hydroxy-5-deazariboflavin; (2S)-Lactyl-2-diphospho-5'-guanosine; (2S)-2-Phospholactate; cis-(Homo)2-aconitate; cis-(Homo)3-aconitate; gamma-Glutamyltyramine; (5-Formylfuran-3-yl)methyl phosphate; [5-(Aminomethyl)furan-3-yl]methyl phosphate; [5-(Aminomethyl)furan-3-yl]methyl diphosphate; (4-{4-[2-(gamma-L-Glutamylamino)ethyl]phenoxymethyl}furan-2-yl)methanamine; 5-Amino-5-(4-hydroxybenzyl)-6-(D-ribitylimino)-5,6-dihydrouracil; Dehydro coenzyme F420-0; Enolpyruvoyl-2-diphospho-5'-guanosine

[Related pathways]
  Glycolysis / Gluconeogenesis; Pentose phosphate pathway; Glycine, serine and threonine metabolism; Lysine biosynthesis; Glyoxylate and dicarboxylate metabolism; Other carbon fixation pathways; Riboflavin metabolism; Folate biosynthesis; Nitrogen metabolism; Sulfur metabolism
